One subsystem of EMBL GEMs Gordonia sihwensis NBRC 108236, a genome-scale metabolic model of Gordonia sihwensis NBRC 108236: 58 reactions and 45 genes.
The model file names no subsystems; reactions are grouped by the subsystem or pathway that their identifiers have in BiGG, VMH, KEGG or MetaCyc, so a group may be only a fragment of its pathway.

- L Arabinitol [extracellular space] <=> L Arabinitol [cytosol]. L arabinitol transport via passive diffusion, no gene assigned.
- Acetyl-cystine-bimane [cytosol] <=> Acetyl-cystine-bimane [extracellular space]. ACYSBMNt, no gene assigned.
- Beta-Alanine [extracellular space] + H+ [extracellular space] => Beta-Alanine [cytosol] + H+ [cytosol]. Beta Alanine transport in via proton symport, encoded by WP_006897594.1.
- Bimane [cytosol] <=> Bimane [extracellular space]. BMNt, no gene assigned.
- ATP [cytosol] + H2O [cytosol] + Butanesulfonate [extracellular space] => ADP [cytosol] + H+ [cytosol] + Phosphate [cytosol] + Butanesulfonate [cytosol]. Butanesulfonate transport via ABC system, no gene assigned.
- ATP [cytosol] + Calcium [cytosol] + H2O [cytosol] => ADP [cytosol] + H+ [cytosol] + Phosphate [cytosol] + Calcium [extracellular space]. Calcium efflux  via ABC system (EC 3.6.3, 3.6.3.8), encoded by WP_006894625.1.
- Calcium [cytosol] + H+ [extracellular space] <=> H+ [cytosol] + Calcium [extracellular space]. Calcium transport inout via proton antiporter, no gene assigned.
- ATP [cytosol] + Cadmium [cytosol] + H2O [cytosol] => ADP [cytosol] + H+ [cytosol] + Phosphate [cytosol] + Cadmium [extracellular space]. Cadmium transport out via ABC system (EC 3.6.3.46), encoded by WP_006898145.1.
- Cadmium [cytosol] + H+ [extracellular space] + Potassium [extracellular space] => H+ [cytosol] + Potassium [cytosol] + Cadmium [extracellular space]. Cadminum transport out via antiport, encoded by WP_006896140.1.
- CoA [extracellular space] <=> CoA [cytosol]. COAt, no gene assigned.
- Co2+ [cytosol] <=> Co2+ [extracellular space]. Cobalt (Co+2) transport via diffusion (extracellular to cytoplasm), encoded by WP_039867437.1.
- Cytosine [extracellular space] + H+ [extracellular space] => Cytosine [cytosol] + H+ [cytosol]. Cytosine transport in via proton symport, no gene assigned.
- Cys-Gly [extracellular space] + H+ [extracellular space] => Cys-Gly [cytosol] + H+ [cytosol]. Cys Gly transport in via symport, no gene assigned.
- Dodecanoate (n-C12:0) [periplasm] + H+ [periplasm] => Dodecanoate (n-C12:0) [cytosol] + H+ [cytosol]. Dodecanoate transport via proton symport, no gene assigned.
- ATP [cytosol] + H2O [cytosol] + Ethanesulfonate [extracellular space] => ADP [cytosol] + H+ [cytosol] + Phosphate [cytosol] + Ethanesulfonate [cytosol]. Ethanesulfonate transport via ABC system, no gene assigned.
- ATP [cytosol] + H2O [cytosol] + Fe2+ [extracellular space] => ADP [cytosol] + Fe2+ [cytosol] + H+ [cytosol] + Phosphate [cytosol]. Iron (II) transport via ABC system, encoded by WP_006896651.1 or (WP_006898234.1 and WP_006898235.1).
- ATP [cytosol] + H2O [cytosol] + Fe3+ [extracellular space] => ADP [cytosol] + Fe3+ [cytosol] + H+ [cytosol] + Phosphate [cytosol]. Iron (III) transport via ABC system (EC 3.6.3.30), encoded by WP_006898234.1 and WP_006898235.1.
- Fe3+ [extracellular space] => Fe3+ [cytosol]. Ferric iron uptake, plasma membrane, encoded by WP_006897579.1 and WP_006897580.1 and WP_081598135.1.
- Phosphoenolpyruvate [cytosol] + D-Fructose [extracellular space] => D-Fructose 1-phosphate [cytosol] + Pyruvate [cytosol]. D-fructose transport via PEP:Pyr PTS, encoded by WP_006896275.1.
- D-Fructose [periplasm] + H+ [periplasm] => D-Fructose [cytosol] + H+ [cytosol]. D-fructose transport in via proton symport (periplasm), encoded by WP_006895824.1.
- D-Galactose [extracellular space] + H+ [extracellular space] => D-Galactose [cytosol] + H+ [cytosol]. D galactose transport in via proton symport, no gene assigned.
- ATP [cytosol] + H2O [cytosol] + D-Glucose [extracellular space] => ADP [cytosol] + D-Glucose [cytosol] + H+ [cytosol] + Phosphate [cytosol]. D-glucose transport via ABC system (EC 3.6.3.17), encoded by WP_006896441.1 and WP_006896442.1 and WP_006896443.1.
- ATP [cytosol] + H2O [cytosol] + L-Glutamine [extracellular space] => ADP [cytosol] + L-Glutamine [cytosol] + H+ [cytosol] + Phosphate [cytosol]. L-glutamine transport via ABC system (EC 3.6.3.21), encoded by (WP_006895113.1 and WP_081598065.1) or (WP_006894844.1 and WP_006895407.1 and WP_006895409.1).
- ATP [cytosol] + H2O [cytosol] + L-Glutamate [extracellular space] => ADP [cytosol] + L-Glutamate [cytosol] + H+ [cytosol] + Phosphate [cytosol]. L-glutamate transport via ABC system (EC 3.6.3.21), encoded by WP_006895408.1 and WP_006895409.1.
- Glycine betaine [extracellular space] + H+ [extracellular space] <=> Glycine betaine [cytosol] + H+ [cytosol]. Glycine betaine transport via proton symport, reversible, encoded by WP_081598134.1.
- ATP [cytosol] + H2O [cytosol] + Hexanesulfonate [extracellular space] => ADP [cytosol] + H+ [cytosol] + Phosphate [cytosol] + Hexanesulfonate [cytosol]. Hexanesulfonate transport via ABC system, no gene assigned.
- H+ [extracellular space] + Myo-Inositol [extracellular space] <=> H+ [cytosol] + Myo-Inositol [cytosol]. Inositol transport in via proton symport, no gene assigned.
- ATP [cytosol] + H2O [cytosol] + Isethionate [extracellular space] => ADP [cytosol] + H+ [cytosol] + Phosphate [cytosol] + Isethionate [cytosol]. Isethionate transport via ABC system, no gene assigned.
- ATP [cytosol] + H2O [cytosol] + Potassium [extracellular space] => ADP [cytosol] + H+ [cytosol] + Potassium [cytosol] + Phosphate [cytosol]. Potassium ABC transporter (EC 3.6.3.12), encoded by WP_006896121.1 and WP_006896122.1 and WP_006896124.1.
- ATP [cytosol] + H2O [cytosol] + Maltose [extracellular space] => ADP [cytosol] + H+ [cytosol] + Maltose [cytosol] + Phosphate [cytosol]. Maltose transport via ABC system (EC 3.6.3.19), encoded by WP_006896441.1 and WP_006896442.1 and WP_006896443.1.
- ATP [cytosol] + H2O [cytosol] + Maltoheptaose [extracellular space] => ADP [cytosol] + H+ [cytosol] + Maltoheptaose [cytosol] + Phosphate [cytosol]. MALTHPabc, encoded by WP_006896441.1 and WP_006896442.1 and WP_006896443.1.
- Magnesium [extracellular space] => Magnesium [cytosol]. Magnesium transport in/out via permease (no H+), encoded by WP_006895931.1 or WP_006896446.1 or WP_039867437.1.
- H+ [extracellular space] + Mn2+ [extracellular space] => H+ [cytosol] + Mn2+ [cytosol]. Manganese transport in via proton symport, encoded by WP_006896798.1 or WP_006897252.1.
- ATP [cytosol] + H2O [cytosol] + Molybdate [extracellular space] => ADP [cytosol] + H+ [cytosol] + Molybdate [cytosol] + Phosphate [cytosol]. Molybdate transport via ABC system (EC 3.6.3.29), no gene assigned.
- Sodium [cytosol] + 2 H+ [extracellular space] => 2 H+ [cytosol] + Sodium [extracellular space]. Sodium proton antiporter (H:NA is 2), encoded by WP_006894707.1.
- Nitrite [cytosol] + Nitrate [extracellular space] => Nitrate [cytosol] + Nitrite [extracellular space]. Nitrate transport in via nitrite antiport, encoded by WP_006895599.1.
- H+ [periplasm] + Undecaprenyl diphosphate galactose-rhamnose-mannose-abequose-acetyl [cytosol] => H+ [cytosol] + Undecaprenyl diphosphate galactose-rhamnose-mannose-abequose-acetyl [periplasm]. O-antigen unit (O5) translocase, no gene assigned.
- Undecaprenyl diphosphate galactose-rhamnose-mannose-abequose-acetyl [periplasm] => Undecaprenyl diphosphate galactose-rhamnose-mannose-abequose-acetyl [extracellular space]. O-antigen unit (O5) translocase, no gene assigned.
- H+ [periplasm] + Octadecenoate (n-C18:1) [periplasm] => H+ [cytosol] + Octadecenoate (n-C18:1) [cytosol]. Octadecenoate transport via proton symport, no gene assigned.
- Phthiocerol dimycocerosate A (Mtb) [cytosol] => Phthiocerol dimycocerosate A (Mtb) [extracellular space]. Pdima translocase, encoded by WP_006896537.1.
- ATP [cytosol] + H2O [cytosol] + Phosphate [extracellular space] => ADP [cytosol] + H+ [cytosol] + 2 Phosphate [cytosol]. Phosphate transport via ABC system (EC 3.6.3.27), encoded by WP_006895702.1.
- ATP [cytosol] + H2O [cytosol] + D-Ribose [extracellular space] => ADP [cytosol] + H+ [cytosol] + Phosphate [cytosol] + D-Ribose [cytosol]. D-ribose transport via ABC system (EC 3.6.3.17), encoded by WP_006896441.1 and WP_006896442.1 and WP_006896443.1.
- H+ [extracellular space] + Shikimate [extracellular space] <=> H+ [cytosol] + Shikimate [cytosol]. SKMt2, encoded by WP_006896318.1.
- H+ [extracellular space] + Sulfate [extracellular space] => H+ [cytosol] + Sulfate [cytosol]. Sulfate transport in via proton symport, encoded by WP_006897956.1 or WP_006898345.1.
- ATP [cytosol] + H2O [cytosol] + Spermidine [extracellular space] => ADP [cytosol] + H+ [cytosol] + Phosphate [cytosol] + Spermidine [cytosol]. Spermidine transport via ABC system (EC 3.6.3.31), no gene assigned.
- Sulfur [extracellular space] <=> Sulfur [cytosol]. Sulfur diffusion, spontaneous (no gene).
- ATP [cytosol] + H2O [cytosol] + Sulfoacetate [extracellular space] => ADP [cytosol] + H+ [cytosol] + Phosphate [cytosol] + Sulfoacetate [cytosol]. Sulfoacetate transport via ABC system, no gene assigned.
- ATP [cytosol] + H2O [cytosol] + Sulfate [extracellular space] => ADP [cytosol] + H+ [cytosol] + Phosphate [cytosol] + Sulfate [cytosol]. Sulfate transport via ABC system (EC 3.6.3.25), encoded by WP_006897624.1 and WP_006897625.1 and WP_006897626.1 and WP_006897627.1.
- ATP [cytosol] + H2O [cytosol] + Taurine [extracellular space] => ADP [cytosol] + H+ [cytosol] + Phosphate [cytosol] + Taurine [cytosol]. Taurine transport via ABC system (EC 3.6.3.36), no gene assigned.
- H+ [extracellular space] + L-Threonine [extracellular space] <=> H+ [cytosol] + L-Threonine [cytosol]. L threonine reversible transport via proton symport, encoded by WP_045539733.1.
- ATP [cytosol] + H2O [cytosol] + Trehalose [extracellular space] => ADP [cytosol] + H+ [cytosol] + Phosphate [cytosol] + Trehalose [cytosol]. Trehalose  transport via ABC system, encoded by WP_006896441.1 and WP_006896442.1 and WP_006896443.1.
- ATP [cytosol] + H2O [cytosol] + Thiosulfate [extracellular space] => ADP [cytosol] + H+ [cytosol] + Phosphate [cytosol] + Thiosulfate [cytosol]. Thiosulfate transport via ABC system (EC 3.6.3.25), encoded by WP_006897624.1 and WP_006897625.1 and WP_006897626.1 and WP_006897627.1.
- H+ [extracellular space] + Uracil [extracellular space] => H+ [cytosol] + Uracil [cytosol]. Uracil transport in via proton symport, encoded by WP_085950751.1.
- H+ [extracellular space] + Urate [extracellular space] <=> H+ [cytosol] + Urate [cytosol]. Urate permease, no gene assigned.
- Citrate [extracellular space] + H+ [extracellular space] + Zinc [extracellular space] => Citrate [cytosol] + H+ [cytosol] + Zinc [cytosol]. Citrate transport in via Zn complex, no gene assigned.
- Zinc [cytosol] + H+ [extracellular space] + Potassium [extracellular space] => H+ [cytosol] + Potassium [cytosol] + Zinc [extracellular space]. Zinc transport out via antiport, encoded by WP_006896140.1.
- ATP [cytosol] + H2O [cytosol] + Cu2+ [extracellular space] => ADP [cytosol] + Cu2+ [cytosol] + H+ [cytosol] + Phosphate [cytosol]. Copper transport via ABC system (EC 3.6.3.4), encoded by WP_006896884.1.
- ATP [cytosol] + Cu2+ [cytosol] + H2O [cytosol] => ADP [cytosol] + H+ [cytosol] + Phosphate [cytosol] + Cu2+ [extracellular space]. Copper export via ATPase (EC 3.6.3.4), encoded by WP_006896884.1 or WP_006898150.1.

Subsystem: Transport